Pyridoxine 5'-phosphate biosynthesis in Xenorhabdus poinarii G6

Class: Cofactor biosynthesis. Proteins placed by automatic annotation (unreviewed entries).

Sub-pathway: pyridoxine 5'-phosphate from D-erythrose 4-phosphate
Step 1 of 5: erythrose-4-phosphate dehydrogenase (EC 1.2.1.72). Genes: epd (XPG1_0286, A0A068QZ41)
  D-erythrose 4-phosphate + NAD(+) + H2O = 4-phospho-D-erythronate + NADH + 2 H(+) [RHEA:12056]
Step 2 of 5: 4-phosphoerythronate dehydrogenase (EC 1.1.1.290). Genes: pdxB (XPG1_1201, A0A068R1T2)
  4-phospho-D-erythronate + NAD(+) = (R)-3-hydroxy-2-oxo-4-phosphooxybutanoate + NADH + H(+) [RHEA:18829]
Step 3 of 5: phosphoserine transaminase (EC 2.6.1.52). Genes: serC (XPG1_2205, A0A068R6W1)
  O-phospho-L-serine + 2-oxoglutarate = 3-phosphooxypyruvate + L-glutamate [RHEA:14329]
  4-(phosphooxy)-L-threonine + 2-oxoglutarate = (R)-3-hydroxy-2-oxo-4-phosphooxybutanoate + L-glutamate [RHEA:16573]
Step 4 of 5: 4-hydroxythreonine-4-phosphate dehydrogenase (EC 1.1.1.262). Genes: pdxA (XPG1_3379, A0A068R9X9)
  4-(phosphooxy)-L-threonine + NAD(+) = 3-amino-2-oxopropyl phosphate + CO2 + NADH [RHEA:32275]
Step 5 of 5: pyridoxine 5'-phosphate synthase (EC 2.6.99.2). Genes: pdxJ (XPG1_0991, A0A068R159)
  3-amino-2-oxopropyl phosphate + 1-deoxy-D-xylulose 5-phosphate = pyridoxine 5'-phosphate + phosphate + 2 H2O + H(+) [RHEA:15265]
